Coenzyme metabolism > thiamine pyrophosphate biosynthesis > thiazole biosynthesis > biosynthetic protein (Thi4)
Sorghum bicolor, MapMan bin assignment (PLAZA 5.0)

Identifier: 7.2.2.1
Parent bin: Coenzyme metabolism > thiamine pyrophosphate biosynthesis > thiazole biosynthesis

Genes assigned to this bin (2):
- LOC8063504 (thiamine thiazole synthase 2, chloroplastic)
- LOC8078187 (thiamine thiazole synthase 1, chloroplastic)
